# Bacterial chemotaxis - Marinobacterium aestuarii
KEGG pathway mars02030
Organism: Marinobacterium aestuarii (Prokaryotes > Bacteria > other Gammaproteobacteria > Marinobacterium)
Genes are placed on KEGG's reference pathway by orthology. The organism may not use every step.
Class: Cellular Processes > Cell motility

## Interactions and regulation (reference wiring, genes placed by orthology)
The complex of A8C75_04195 [fliN] + A8C75_04190 [fliM] + A8C75_04160 [fliG] acts indirectly on the complex of motC/A8C75_02135 [motA] + A8C75_02140 [motB]/A8C75_04250 [motB].
D-Ribose activates A8C75_00840 [rbsB]/A8C75_10975 [rbsB].

## Genes
A8C75_00840: hypothetical protein [K10439]
A8C75_10975: sugar ABC transporter substrate-binding protein [K10439]
A8C75_14100: glutamate methylesterase [K03412; EC 3.1.1.61, 3.5.1.44]
A8C75_14105: chemotaxis protein CheR [K00575; EC 2.1.1.80]
A8C75_04160: flagellar motor switch protein FliG [K02410]
A8C75_04190: flagellar motor switch protein FliM [K02416]
A8C75_04195: flagellar motor switch protein FliN [K02417]
A8C75_02135: flagellar motor protein PomA [K02556]
motC (A8C75_04245): flagellar motor protein [K02556]
A8C75_02140: flagellar motor protein MotB [K02557]
A8C75_04250: chemotaxis protein MotB [K02557]
